Organism: Daucus carota
Source: MapMan bin assignment (PLAZA 5.0)

Genes assigned to this bin (3):
- DCAR_002357
- DCAR_007516
- DCAR_010965

MapMan bin: External stimuli response > symbiont > symbiosis signalling pathway > LysM receptor kinase (NFR5/NFP)
Identifier: 26.10.1.2
Parent bin: External stimuli response > symbiont > symbiosis signalling pathway
